Serine biosynthesis in Pannonibacter phragmitetus 31801

Genome GCF_001484065.1 (Alphaproteobacteria); 4 of 4 orthologous groups present.

- SerA, Phosphoglycerate dehydrogenase (COG0111; EC 1.1.1.95): APZ00_RS03800 (WP_058898103.1, 321 aa), APZ00_RS07065 (WP_058898487.1, 324 aa), APZ00_RS09610 (WP_058900646.1, 528 aa), APZ00_RS09830 (WP_058898813.1, 314 aa), APZ00_RS11095 (WP_058898919.1, 333 aa), APZ00_RS12435 (WP_058899098.1, 304 aa), APZ00_RS14640 (WP_050474195.1, 414 aa), APZ00_RS16695 (WP_058899590.1, 315 aa)
  (2R)-3-phosphoglycerate + NAD(+) = 3-phosphooxypyruvate + NADH + H(+)
- SerC, Phosphoserine aminotransferase (COG1932; EC 2.6.1.52): APZ00_RS09605 (WP_058898794.1, 390 aa)
  (1) O-phospho-L-serine + 2-oxoglutarate = 3-phosphooxypyruvate + L-glutamate. (2) 4-(phosphooxy)-L-threonine + 2-oxoglutarate = (R)-3-hydroxy-2-oxo-4-phosphooxybutanoate + L-glutamate
- SerB, Phosphoserine phosphatase (COG0560; EC 3.1.3.3): APZ00_RS14550 (WP_058899372.1, 297 aa)
  (1) O-phospho-L-serine + H2O = L-serine + phosphate. (2) O-phospho-D-serine + H2O = D-serine + phosphate
- GlyA, Glycine/serine hydroxymethyltransferase (COG0112; EC 2.1.2.1): APZ00_RS03870 (WP_058898112.1, 440 aa), APZ00_RS21015 (WP_058900121.1, 421 aa), APZ00_RS22035 (WP_050471412.1, 435 aa)
  (6R)-5,10-methylene-5,6,7,8-tetrahydrofolate + glycine + H2O = (6S)-5,6,7,8-tetrahydrofolate + L-serine
